Secondary metabolism > phenolics > flavonoid biosynthesis > flavonol glycosides > flavonol-3-O-rhamnosyltransferase
Fragaria vesca, MapMan bin assignment (PLAZA 5.0)

Identifier: 9.2.2.7.2
Parent bin: Secondary metabolism > phenolics > flavonoid biosynthesis > flavonol glycosides

Genes assigned to this bin (8):
FvH4_1g04190, FvH4_2g02610, FvH4_3g13000, FvH4_4g03650, FvH4_4g03660, FvH4_4g09980, FvH4_5g22960, FvH4_7g33840
